Pentose phosphate pathway in Urinacoccus massiliensis FC2
Subsystem of EMBL GEMs Urinacoccus massiliensis FC2, a genome-scale metabolic model of Urinacoccus massiliensis FC2. It holds 7 reactions and 6 genes.
The model file names no subsystems; reactions are grouped by the subsystem or pathway that their identifiers have in BiGG, VMH, KEGG or MetaCyc, so a group may be only a fragment of its pathway.

- Alpha-D-Ribose 5-phosphate ⇌ D-Ribulose 5-phosphate in the cytosol. Ribose-5-phosphate isomerase (EC 5.3.1.6), encoded by WP_072470170.1.
- D-Ribulose 5-phosphate ⇌ D-Xylulose 5-phosphate in the cytosol. Ribulose 5-phosphate 3-epimerase (EC 5.1.3.1), encoded by WP_072469322.1.
- Alpha-D-Ribose 5-phosphate + D-Xylulose 5-phosphate ⇌ Glyceraldehyde 3-phosphate + Sedoheptulose 7-phosphate in the cytosol. Transketolase (EC 2.2.1.1), encoded by WP_034440163.1.
- Glyceraldehyde 3-phosphate + Sedoheptulose 7-phosphate ⇌ D-Erythrose 4-phosphate + D-Fructose 6-phosphate in the cytosol. Transaldolase (EC 2.2.1.2), encoded by WP_072469245.1.
- Sedoheptulose 1,7-bisphosphate ⇌ Dihydroxyacetone phosphate + D-Erythrose 4-phosphate in the cytosol. Sedoheptulose 1,7-bisphosphate D-glyceraldehyde-3-phosphate-lyase (EC 4.1.2.13), encoded by WP_034438000.1.
- D-Erythrose 4-phosphate + D-Xylulose 5-phosphate ⇌ D-Fructose 6-phosphate + Glyceraldehyde 3-phosphate in the cytosol. Transketolase (EC 2.2.1.1), encoded by WP_034440163.1.
- ATP + Sedoheptulose 7-phosphate → ADP + H+ + Sedoheptulose 1,7-bisphosphate in the cytosol. Phosphofructokinase (s7p) (EC 2.7.1.11), encoded by WP_072469763.1.